# Porphyrin metabolism - Scyliorhinus canicula (smaller spotted catshark)
KEGG pathway scau00860
Organism: Scyliorhinus canicula (smaller spotted catshark) (Eukaryotes > Animals > other Vertebrates > Cartilaginous fishes)
The steps and any description are KEGG's general ones. This genome's genes are matched to them by orthology.
Class: Metabolism > Metabolism of cofactors and vitamins

Porphyrins are a group of chemical compounds with the backbone ring structure consisting of four linked pyrrole units. Metal complexes of porphyrins, as well as those of corrinoids with the one-carbon shorter ring structure, play important biological roles. They include iron-containing heme, magnesium-containing chlorophyll, nickel-containing coenzyme F430 and cobalt-containing cobamide (such as vitamin B12 coenzyme) as shown in this map.

## Heme biosynthesis, plants and bacteria, glutamate => heme (module M00121, partly present)
1) L-Glutamate => L-Glutamyl-tRNA(Glu). tRNA(Glu) + L-Glutamate + ATP <=> L-Glutamyl-tRNA(Glu) + Diphosphate + AMP (R05578, EC 6.1.1.17). Catalysed by glutamyl-tRNA synthetase: ears2 (119978551); bifunctional glutamyl/prolyl-tRNA synthetase: eprs1 (119973595).
2) L-Glutamyl-tRNA(Glu) => (S)-4-Amino-5-oxopentanoate. Reaction R04109. No gene is listed for this step.
3) (S)-4-Amino-5-oxopentanoate => 5-Aminolevulinate. Reaction R02272. No gene is listed for this step.
4) 5-Aminolevulinate => Porphobilinogen. 2 5-Aminolevulinate <=> Porphobilinogen + 2 H2O (R00036, EC 4.2.1.24). Catalysed by porphobilinogen synthase: alad (119955727).
5) Porphobilinogen => Hydroxymethylbilane. 4 Porphobilinogen + H2O <=> Hydroxymethylbilane + 4 Ammonia (R00084, EC 2.5.1.61). Catalysed by hydroxymethylbilane synthase: hmbsb (119953965).
6) Hydroxymethylbilane => Uroporphyrinogen III. Hydroxymethylbilane <=> Uroporphyrinogen III + H2O (R03165, EC 4.2.1.75). Catalysed by uroporphyrinogen-III synthase: uros (119950871).
7) Uroporphyrinogen III => Coproporphyrinogen III. Uroporphyrinogen III <=> Coproporphyrinogen III + 4 CO2 (R03197, EC 4.1.1.37). Catalysed by uroporphyrinogen decarboxylase: urod (119964514).
8) Coproporphyrinogen III => Protoporphyrinogen IX. Coproporphyrinogen III + Oxygen <=> Protoporphyrinogen IX + 2 CO2 + 2 H2O (R03220, EC 1.3.3.3). Catalysed by coproporphyrinogen III oxidase: cpox (119968830).
9) Protoporphyrinogen IX => Protoporphyrin. Reaction R03222 or R09489 or R12605. No gene is listed for this step.
10) Protoporphyrin => Heme. Protoporphyrin + Fe2+ <=> Heme + 2 H+ (R00310, EC 4.98.1.1). Catalysed by protoporphyrin/coproporphyrin ferrochelatase: fech (119962667).

## Further reactions
- Cob(II)yrinate a,c diamide => Adenosyl cobyrinate a,c diamide. 2 ATP + 2 Cob(II)yrinate a,c diamide + [Reduced NADPH---hemoprotein reductase] <=> 2 Triphosphate + 2 Adenosyl cobyrinate a,c diamide + [Oxidized NADPH---hemoprotein reductase] (R12184, EC 2.5.1.17). Catalysed by cob(I)alamin adenosyltransferase: mmab (119976264).
- Coproporphyrin III => Fe-coproporphyrin III. Fe-coproporphyrin III + 2 H+ <=> Coproporphyrin III + Fe2+ (R11329, EC 4.99.1.9). Catalysed by protoporphyrin/coproporphyrin ferrochelatase: fech.
- Cob(I)yrinate a,c diamide => Adenosyl cobyrinate a,c diamide. Cob(I)yrinate a,c diamide + ATP <=> Adenosyl cobyrinate a,c diamide + Triphosphate (R05220, EC 2.5.1.17). Catalysed by cob(I)alamin adenosyltransferase: mmab.
- Uroporphyrinogen I => Coproporphyrinogen I. Uroporphyrinogen I <=> Coproporphyrinogen I + 4 CO2 (R04972, EC 4.1.1.37). Catalysed by uroporphyrinogen decarboxylase: urod.
- Fe2+ => Fe3+. Oxygen + 4 Fe2+ + 4 H+ <=> 4 Fe3+ + 2 H2O (R00078, EC 1.16.3.1). Catalysed by ferritin heavy chain: 119955328, 119956287, 119956288, 119956289, 119956291, 119956292, 119956293, 119956295, 119956296, 119956297, 119956387, 119956388, 119956389, 119956390, 119956392, 119956393, 119956394, 119956395, 119956396, 119956469, 119956470, 119956471, 119956472, 119956473, 119956475, 119956476, 119956477, 119956478, 119956479, 119956480, 119956482, 119956483, 119956484, 119956485, 119956486, 119956487, 119956488, 119956490, 119956491, 119956492, 119956493, 119956494, 119956495, 119956496, 119956497, 119956498, 119956499, 119956500, 119956501, 119956515, 119956516, 119956603, 119956621, 119956622, fth1a (119971709); ceruloplasmin: cp (119975718); hephaestin: 119977512; frataxin: fxn (119970080).
- Biliverdin => Bilirubin. Bilirubin + NAD+ <=> Biliverdin + NADH + H+ (R02391, EC 1.3.1.24). Catalysed by biliverdin reductase: blvra (119966318).
- Bilirubin => Bilirubin beta-diglucuronide. 2 UDP-glucuronate + Bilirubin <=> 2 UDP + Bilirubin beta-diglucuronide (R02389, EC 2.4.1.17). Catalysed by glucuronosyltransferase: 119955911, 119959365, 119975061, 119975065, 119975094.
- Bilirubin beta-diglucuronide => D-Urobilinogen. Bilirubin beta-diglucuronide + 2 H2O + 3 Reduced acceptor <=> D-Urobilinogen + 2 D-Glucuronate + 3 Acceptor (R04979, EC 3.2.1.31). Catalysed by beta-glucuronidase: gusb (119974829).
- Biliverdin => Bilirubin. Bilirubin + NADP+ <=> Biliverdin + NADPH + H+ (R02393, EC 1.3.1.24). Catalysed by biliverdin reductase: blvra.
- Heme => Cytochrome c. Cytochrome c <=> Apocytochrome c + Heme (R02480, EC 4.4.1.17). Catalysed by cytochrome c heme-lyase: hccsb (119964433).
- Heme => Heme O. Heme + H2O + trans,trans-Farnesyl diphosphate <=> Heme O + Diphosphate (R07411, EC 2.5.1.141). Catalysed by heme o synthase: cox10 (119953193).
- Heme O => Heme A. Heme O + H2O + 2 Acceptor <=> Heme A + 2 Reduced acceptor (R07412, EC 1.17.99.9). Catalysed by heme a synthase: cox15 (119979679).
- Cob(I)alamin => Cobamide coenzyme. ATP + Cob(I)alamin <=> Triphosphate + Cobamide coenzyme (R01492, EC 2.5.1.17). Catalysed by cob(I)alamin adenosyltransferase: mmab.
- Cobinamide => Adenosyl cobinamide. ATP + Cobinamide <=> Triphosphate + Adenosyl cobinamide (R07268, EC 2.5.1.17). Catalysed by cob(I)alamin adenosyltransferase: mmab.
